Thiamine metabolism - Desulfonema magnum
KEGG pathway dmm00730
Organism: Desulfonema magnum (Prokaryotes > Bacteria > Thermodesulfobacteriota > Desulfonema)
Projected from a reference pathway through KEGG orthologs, so not all of it need apply to this organism.
Class: Metabolism > Metabolism of cofactors and vitamins

## Thiamine biosynthesis, archaea, AIR (+ NAD+) => TMP/TPP (module M00896, complete in this genome)
1. Glycine + NAD+ => ADP-5-ethyl-4-methylthiazole-2-carboxylate. NAD+ + Glycine + Hydrogen sulfide <=> Nicotinamide + ADP-5-ethyl-4-methylthiazole-2-carboxylate + 3 H2O (R12026, EC 2.4.2.59). Catalysed by sulfide-dependent adenosine diphosphate thiazole synthase: thiG (dnm_073520).
2. ADP-5-ethyl-4-methylthiazole-2-carboxylate => 2-(2-Carboxy-4-methylthiazol-5-yl)ethyl phosphate. Reaction R10711. No gene is listed for this step.
3. New starting compound: Aminoimidazole ribotide => 4-Amino-2-methyl-5-(phosphooxymethyl)pyrimidine. Aminoimidazole ribotide + S-Adenosyl-L-methionine <=> 4-Amino-2-methyl-5-(phosphooxymethyl)pyrimidine + 5'-Deoxyadenosine + L-Methionine + Formate + CO (R03472, EC 4.1.99.17). Catalysed by phosphomethylpyrimidine synthase: thiC (dnm_073470).
4. 4-Amino-2-methyl-5-(phosphooxymethyl)pyrimidine => 4-Amino-5-hydroxymethyl-2-methylpyrimidine diphosphate. ATP + 4-Amino-2-methyl-5-(phosphooxymethyl)pyrimidine <=> ADP + 4-Amino-5-hydroxymethyl-2-methylpyrimidine diphosphate (R04509, EC 2.7.4.7). Catalysed by hydroxymethylpyrimidine/phosphomethylpyrimidine kinase: thiD (dnm_015270).
5. 4-Amino-5-hydroxymethyl-2-methylpyrimidine diphosphate + 2-(2-Carboxy-4-methylthiazol-5-yl)ethyl phosphate => Thiamin monophosphate. 4-Amino-5-hydroxymethyl-2-methylpyrimidine diphosphate + 2-(2-Carboxy-4-methylthiazol-5-yl)ethyl phosphate <=> Thiamin monophosphate + Diphosphate + CO2 (R10712, EC 2.5.1.3). Catalysed by thiamine-phosphate pyrophosphorylase: thiE (dnm_012830).
6. Thiamin monophosphate => Thiamin diphosphate. ATP + Thiamin monophosphate <=> ADP + Thiamin diphosphate (R00617, EC 2.7.4.16). Catalysed by thiamine-monophosphate kinase: thiL (dnm_012820).

## Thiamine salvage pathway, HMP/HET => TMP (module M00899, complete in this genome)
1. 5-(2-Hydroxyethyl)-4-methylthiazole => 4-Methyl-5-(2-phosphooxyethyl)thiazole. ATP + 5-(2-Hydroxyethyl)-4-methylthiazole <=> ADP + 4-Methyl-5-(2-phosphooxyethyl)thiazole (R04448, EC 2.7.1.50). Catalysed by hydroxyethylthiazole kinase: thiM (dnm_012840).
2. New starting compound: 4-Amino-5-hydroxymethyl-2-methylpyrimidine => 4-Amino-2-methyl-5-(phosphooxymethyl)pyrimidine. ATP + 4-Amino-5-hydroxymethyl-2-methylpyrimidine <=> ADP + 4-Amino-2-methyl-5-(phosphooxymethyl)pyrimidine (R03471, EC 2.7.1.49). Catalysed by hydroxymethylpyrimidine/phosphomethylpyrimidine kinase: thiD.
3. 4-Amino-2-methyl-5-(phosphooxymethyl)pyrimidine => 4-Amino-5-hydroxymethyl-2-methylpyrimidine diphosphate. Reaction R04509 (thiD), as in step 4 of module M00896.
4. 4-Amino-5-hydroxymethyl-2-methylpyrimidine diphosphate + 4-Methyl-5-(2-phosphooxyethyl)thiazole => Thiamin monophosphate. 4-Amino-5-hydroxymethyl-2-methylpyrimidine diphosphate + 4-Methyl-5-(2-phosphooxyethyl)thiazole <=> Diphosphate + Thiamin monophosphate (R03223, EC 2.5.1.3). Catalysed by thiamine-phosphate pyrophosphorylase: thiE.

## Further reactions
  Thiamin monophosphate => Thiamine. Thiamin monophosphate + H2O <=> Thiamine + Orthophosphate (R02135, EC 3.1.3.100). Catalysed by ribosome biogenesis GTPase / thiamine phosphate phosphatase: rsgA (dnm_032710).
  Thiamin diphosphate => Thiamin monophosphate. Thiamin diphosphate + H2O <=> Thiamin monophosphate + Orthophosphate (R00615, EC 3.6.1.-). Catalysed by ribosome biogenesis GTPase / thiamine phosphate phosphatase: rsgA.
  Thiamin diphosphate => Thiamin triphosphate. Thiamin diphosphate + ADP <=> Thiamin triphosphate + AMP (R11319, EC 2.7.4.3). Catalysed by adenylate kinase: adk (dnm_032760).
  D-Glyceraldehyde 3-phosphate + Pyruvate => 1-Deoxy-D-xylulose 5-phosphate. Pyruvate + D-Glyceraldehyde 3-phosphate <=> 1-Deoxy-D-xylulose 5-phosphate + CO2 (R05636, EC 2.2.1.7). Catalysed by 1-deoxy-D-xylulose-5-phosphate synthase: dxs (dnm_089230).
  [Enzyme]-cysteine + L-Cysteine => [Enzyme]-S-sulfanylcysteine. [Enzyme]-cysteine + L-Cysteine <=> [Enzyme]-S-sulfanylcysteine + L-Alanine (R07460, EC 2.8.1.7). Catalysed by cysteine desulfurase: nifS (dnm_062850).

## Modules complete in this genome
  Thiamine biosynthesis, archaea, AIR (+ NAD+) => TMP/TPP (M00896)
  Thiamine salvage pathway, HMP/HET => TMP (M00899)
